A KEGG organism pathway
Organism: Pendulispora brunnea (Prokaryotes > Bacteria > Myxococcota > Pendulispora)
Genes are placed on KEGG's reference pathway by orthology. The organism may not use every step.
Only part of this genome's gene assignments is listed here.

Reactions
* Pyruvate <=> Acetyl-CoA. 2 Reduced ferredoxin + Acetyl-CoA + CO2 + 2 H+ <=> 2 Oxidized ferredoxin + Pyruvate + CoA (R01196, EC 1.2.7.11). Catalysed by 2-oxoglutarate/2-oxoacid ferredoxin oxidoreductase subunit beta: LZC95_06265.
* Pyruvate + Thiamin diphosphate => 2-(alpha-Hydroxyethyl)thiamine diphosphate. Pyruvate + Thiamin diphosphate <=> 2-(alpha-Hydroxyethyl)thiamine diphosphate + CO2 (R00014, EC 1.2.4.1). Catalysed by pyruvate dehydrogenase E1 component subunit alpha: LZC95_20870; pyruvate dehydrogenase E1 component subunit beta: LZC95_16610.
* 2-(alpha-Hydroxyethyl)thiamine diphosphate + Enzyme N6-(lipoyl)lysine <=> [Dihydrolipoyllysine-residue acetyltransferase] S-acetyldihydrolipoyllysine + Thiamin diphosphate (R03270, EC 1.2.4.1). Catalysed by pyruvate dehydrogenase E1 component subunit alpha: LZC95_20870; pyruvate dehydrogenase E1 component subunit beta: LZC95_16610.
* Enzyme N6-(dihydrolipoyl)lysine <=> Enzyme N6-(lipoyl)lysine. Enzyme N6-(dihydrolipoyl)lysine + NAD+ <=> Enzyme N6-(lipoyl)lysine + NADH + H+ (R07618, EC 1.8.1.4). Catalysed by dihydrolipoyl dehydrogenase: lpdA (LZC95_24655).
* Pyruvate <=> Phosphoenolpyruvate. ATP + Pyruvate + Orthophosphate <=> AMP + Phosphoenolpyruvate + Diphosphate (R00206, EC 2.7.9.1). Catalysed by pyruvate, orthophosphate dikinase: ppdK (LZC95_08760).
* Oxaloacetate <=> (S)-Malate. (S)-Malate + NAD+ <=> Oxaloacetate + NADH + H+ (R00342, EC 1.1.1.37). Catalysed by malate dehydrogenase: mdh (LZC95_12295).
* Phosphoenolpyruvate => Pyruvate. ATP + Pyruvate <=> ADP + Phosphoenolpyruvate (R00200, EC 2.7.1.40). Catalysed by pyruvate kinase: pyk (LZC95_09640).
* Acetyl phosphate => Acetate. Acetyl phosphate + H2O <=> Acetate + Orthophosphate (R00317, EC 3.6.1.7). Catalysed by acylphosphatase: LZC95_07065.
* Acetate <=> Acetyl adenylate. ATP + Acetate <=> Diphosphate + Acetyl adenylate (R00316, EC 6.2.1.1). Catalysed by acetyl-CoA synthetase: acs (LZC95_37260).
* Acetyl adenylate <=> Acetyl-CoA. Acetyl adenylate + CoA <=> AMP + Acetyl-CoA (R00236, EC 6.2.1.1). Catalysed by acetyl-CoA synthetase: acs.
* Acetyl-CoA => Acetoacetyl-CoA. 2 Acetyl-CoA <=> CoA + Acetoacetyl-CoA (R00238, EC 2.3.1.9). Catalysed by acetyl-CoA C-acetyltransferase: LZC95_32120.
* Acetyl-CoA => (S)-Malate. (S)-Malate + CoA <=> Acetyl-CoA + H2O + Glyoxylate (R00472, EC 2.3.3.9). Catalysed by malate synthase: aceB (LZC95_16980).
* Acetyl-CoA => Malonyl-CoA. ATP + Acetyl-CoA + HCO3- <=> ADP + Orthophosphate + Malonyl-CoA (R00742, EC 6.4.1.2). Catalysed by acetyl-CoA carboxylase, biotin carboxylase subunit: accC (LZC95_15530); acetyl-CoA carboxylase carboxyl transferase subunit beta: accD (LZC95_11150).
* Phosphoenolpyruvate => Pyruvate. Nucleoside triphosphate + Pyruvate <=> NDP + Phosphoenolpyruvate (R02320, EC 2.7.1.40). Catalysed by pyruvate kinase: pyk.
* (S)-Malate <=> Fumarate. (S)-Malate <=> Fumarate + H2O (R01082, EC 4.2.1.2). Catalysed by fumarate hydratase, class II: fumC (LZC95_41205).
* (R)-S-Lactoylglutathione => (R)-Lactate. (R)-S-Lactoylglutathione + H2O <=> Glutathione + (R)-Lactate (R01736, EC 3.1.2.6). Catalysed by hydroxyacylglutathione hydrolase: gloB (LZC95_31065).
* (R)-S-Lactoylglutathione <=> Methylglyoxal. (R)-S-Lactoylglutathione <=> Glutathione + Methylglyoxal (R02530, EC 4.4.1.5). Catalysed by lactoylglutathione lyase: gloA (LZC95_37635).

The pathway described above: Pyruvate metabolism - Pendulispora brunnea
KEGG pathway pbru00620
Class: Metabolism > Carbohydrate metabolism

Modules complete in this genome
* CAM (Crassulacean acid metabolism), light (M00169)
